Nitric oxide reduction in Vibrio ruber DSM 16370

Class: Nitrogen metabolism. Proteins placed by automatic annotation (unreviewed entries).

Other members. Genes: norV (VR7878_03201, A0A1R4LRZ0)
